L-cysteine biosynthesis in Prosthecochloris marina

Class: Amino-acid biosynthesis. Proteins placed by automatic annotation (unreviewed entries).

Sub-pathway: L-cysteine from L-serine
Step 1 of 2: serine O-acetyltransferase (EC 2.3.1.30). Genes: cysE (CR164_07010, A0A317T9I3)
  L-serine + acetyl-CoA = O-acetyl-L-serine + CoA [RHEA:24560]
